# Other types of O-glycan biosynthesis - Epargyreus clarus
KEGG pathway eclr00514
Organism: Epargyreus clarus (Eukaryotes > Animals > Insects > Lepidoptera)
Genes are placed on KEGG's reference pathway by orthology. The organism may not use every step.
Only part of this genome's gene assignments is listed here.
Class: Metabolism > Glycan biosynthesis and metabolism

Reactions
* UDP-alpha-D-galactose + Procollagen 5-hydroxy-L-lysine <=> UDP + 5-(D-Galactosyloxy)-L-lysine-procollagen (R03380, EC 2.4.1.50). Catalysed by collagen beta-1,O-galactosyltransferase: Cap-d3 (140743401).
* UDP-D-galactose + Tn antigen <=> UDP + Thomsen-Friedenreich antigen (R05908, EC 2.4.1.122). Catalysed by glycoprotein-N-acetylgalactosamine 3-beta-galactosyltransferase: C1GalTA (140757269).
* Dolichyl phosphate D-mannose + [Protein]-L-serine <=> Dolichyl phosphate + G13027 (R07620, EC 2.4.1.109). Catalysed by dolichyl-phosphate-mannose-protein mannosyltransferase: twisted (140742954), rt (140748094).
* GDP-L-fucose + [Protein]-L-serine <=> GDP + G13052 (R09295, EC 2.4.1.221). Catalysed by peptide-O-fucosyltransferase: pofut1 (140747791), pofut2 (140751354).
* UDP-N-acetyl-D-glucosamine + G13052 <=> UDP + G13053 (R09296, EC 2.4.1.222). Catalysed by fringe: Fng (140753102).
* UDP-N-acetyl-D-glucosamine + [Protein]-L-serine <=> UDP + G12573 (R09304, EC 2.4.1.255). Catalysed by EGF domain-specific O-GlcNAc transferase: Eogt (140747797).
* UDP-D-glucose + [Protein]-L-serine <=> UDP + G13051 (R09315, EC 2.4.1.376). Catalysed by EGF-domain serine glucosyl/xylosyltransferase: 140747389.
* UDP-D-glucose + G13052 <=> UDP + G10981 (R09316, EC 2.4.1.-). Catalysed by UDP-glucose:O-linked fucose beta-1,3-glucosyltransferase: 140753624.
